Sucrose metabolism in Geobacillus stearothermophilus

Class: Glycan biosynthesis. Proteins placed by automatic annotation (unreviewed entries).

Other members. Genes: surA (P94466)
